# Polyamine metabolism > polyamine degradation > FAD-dependent polyamine oxidase activities

Organism: Olea europaea
Source: MapMan bin assignment (PLAZA 5.0)

Polyamine metabolism > polyamine degradation > FAD-dependent polyamine oxidase activities > cytosolic polyamine oxidase (PAO1) (3):
- Oeu006555.1
- Oeu045625.1
- Oeu049486.1

Polyamine metabolism > polyamine degradation > FAD-dependent polyamine oxidase activities > peroxisomal polyamine oxidase (PAO2/3/4) (3):
Oeu012371.1 Oeu018193.1 Oeu056843.1

Polyamine metabolism > polyamine degradation > FAD-dependent polyamine oxidase activities > polyamine oxidase (PAO5) (2):
Oeu006970.1, Oeu042656.1

Identifier: 8.5.2
Parent bin: Polyamine metabolism > polyamine degradation
Child terms with annotated genes: Polyamine metabolism > polyamine degradation > FAD-dependent polyamine oxidase activities > cytosolic polyamine oxidase (PAO1) (3); Polyamine metabolism > polyamine degradation > FAD-dependent polyamine oxidase activities > peroxisomal polyamine oxidase (PAO2/3/4) (3); Polyamine metabolism > polyamine degradation > FAD-dependent polyamine oxidase activities > polyamine oxidase (PAO5) (2)
